# Vancomycin resistance - Streptococcus equi subsp. zooepidemicus H70
KEGG pathway seq01502
Organism: Streptococcus equi subsp. zooepidemicus H70 (Prokaryotes > Bacteria > Bacilli > Streptococcus)
Genes are placed on KEGG's reference pathway by orthology. The organism may not use every step.
Class: Human Diseases > Drug resistance: antimicrobial

## Genes
  SZO_13560: D-alanine--D-alanine ligase [K01921; EC 6.3.2.4]
  SZO_16090: alanine racemase [K01775; EC 5.1.1.1]
  SZO_13540: putative UDP-N-acetylmuramoyl-tripeptide--D-alanyl-D-alanine ligase [K01929; EC 6.3.2.10]
  SZO_03830: phospho-N-acetylmuramoyl-pentapeptide-transfera se [K01000; EC 2.7.8.13]
  SZO_13990: putative UDP-N-acetylglucosamine-N-acetylmuramyl-(pentapeptide)pyr ophosphoryl-undecaprenol N-acetylglucosamine transferase [K02563; EC 2.4.1.227]
  SZO_15820: putative D-alanyl-D-alanine carboxypeptidase [K07260; EC 3.4.17.14]
